FAD biosynthesis in Phyllobacterium trifolii

Class: Cofactor biosynthesis. Proteins placed by automatic annotation (unreviewed entries).

Sub-pathway: FAD from FMN
Step 1 of 1: FAD synthase (EC 2.7.7.2); riboflavin kinase (EC 2.7.1.26). Genes: FHS21_001052 (A0A839U7E7)
  FMN + ATP + H(+) = FAD + diphosphate [RHEA:17237]
  riboflavin + ATP = FMN + ADP + H(+) [RHEA:14357]
